Photosynthesis > photophosphorylation > photosystem II > photosynthetic acclimation > non-photochemical quenching (NPQ) > qE/qZ-type quenching > regulatory protein (YCF10)
Solanum lycopersicum, MapMan bin assignment (PLAZA 5.0)

Identifier: 1.1.1.5.3.1.6
Parent bin: Photosynthesis > photophosphorylation > photosystem II > photosynthetic acclimation > non-photochemical quenching (NPQ) > qE/qZ-type quenching

Genes assigned to this bin (2):
- Solyc00g500020.1
- Solyc00g500067.1
